TRNA-queuosine biosynthesis in Aquabacterium soli

Class: tRNA modification. Proteins placed by automatic annotation (unreviewed entries).

Member: preQ1 synthase (EC 1.7.1.13). Genes: queF (EIP75_04365, A0A426VF65)
  7-aminomethyl-7-carbaguanine + 2 NADP(+) = 7-cyano-7-carbaguanine + 2 NADPH + 3 H(+) [RHEA:13409]
Member: tRNA-guanosine(34) preQ1 transglycosylase (EC 2.4.2.29). Genes: tgt (EIP75_15345, A0A426V916)
  7-aminomethyl-7-carbaguanine + guanosine(34) in tRNA = 7-aminomethyl-7-carbaguanosine(34) in tRNA + guanine [RHEA:24104]
Member: S-adenosylmethionine:tRNA ribosyltransferase-isomerase (EC 2.4.99.17). Genes: queA (EIP75_15340, A0A426V9A6)
  7-aminomethyl-7-carbaguanosine(34) in tRNA + S-adenosyl-L-methionine = epoxyqueuosine(34) in tRNA + adenine + L-methionine + 2 H(+) [RHEA:32155]
Member: epoxyqueuosine reductase (EC 1.17.99.6). Genes: queG (EIP75_11465, A0A3R8S2V9)
  epoxyqueuosine(34) in tRNA + AH2 = queuosine(34) in tRNA + A + H2O [RHEA:32159]
